DNA replication in Geosporobacter ferrireducens

Class: Genetic information processing. Proteins placed by automatic annotation (unreviewed entries).

Member: ribonucleoside-diphosphate reductase (EC 1.17.4.1). Genes: Gferi_16970 (A0A1D8GJL3)
  a 2'-deoxyribonucleoside 5'-diphosphate + [thioredoxin]-disulfide + H2O = a ribonucleoside 5'-diphosphate + [thioredoxin]-dithiol [RHEA:23252]
